Peptidoglycan biosynthesis in Mycobacterium tuberculosis H37Ra

Class: Cell wall biogenesis. Proteins placed by automatic annotation (unreviewed entries).

Member: UDP-N-acetylglucosamine 1-carboxyvinyltransferase (EC 2.5.1.7). Genes: murA (MRA_1323, A5U214)
  phosphoenolpyruvate + UDP-N-acetyl-alpha-D-glucosamine = UDP-N-acetyl-3-O-(1-carboxyvinyl)-alpha-D-glucosamine + phosphate [RHEA:18681]
Member: UDP-N-acetylmuramoyl-L-alanyl-D-glutamate--2,6-diaminopimelate ligase (EC 6.3.2.13). Genes: murE (MRA_2173, A5U4I5)
  UDP-N-acetyl-alpha-D-muramoyl-L-alanyl-D-glutamate + meso-2,6-diaminopimelate + ATP = UDP-N-acetyl-alpha-D-muramoyl-L-alanyl-gamma-D-glutamyl-meso-2,6-diaminopimelate + ADP + phosphate + H(+) [RHEA:23676]
Member: peptidoglycan glycosyltransferase (EC 2.4.99.28). Genes: rodA (MRA_0019, A5TY87), ftsW (MRA_2169, A5U4I1)
  [GlcNAc-(1->4)-Mur2Ac(oyl-L-Ala-gamma-D-Glu-L-Lys-D-Ala-D-Ala)](n)-di-trans,octa-cis-undecaprenyl diphosphate + beta-D-GlcNAc-(1->4)-Mur2Ac(oyl-L-Ala-gamma-D-Glu-L-Lys-D-Ala-D-Ala)-di-trans,octa-cis-undecaprenyl diphosphate = [GlcNAc-(1->4)-Mur2Ac(oyl-L-Ala-gamma-D-Glu-L-Lys-D-Ala-D-Ala)](n+1)-di-trans,octa-cis-undecaprenyl diphosphate + di-trans,octa-cis-undecaprenyl diphosphate + H(+) [RHEA:23708]
Member: UDP-N-acetylmuramoyl-tripeptide--D-alanyl-D-alanine ligase (EC 6.3.2.10). Genes: murF (MRA_2172, A5U4I4)
  D-alanyl-D-alanine + UDP-N-acetyl-alpha-D-muramoyl-L-alanyl-gamma-D-glutamyl-meso-2,6-diaminopimelate + ATP = UDP-N-acetyl-alpha-D-muramoyl-L-alanyl-gamma-D-glutamyl-meso-2,6-diaminopimeloyl-D-alanyl-D-alanine + ADP + phosphate + H(+) [RHEA:28374]
Member: lipid II isoglutaminyl synthase (glutamine-hydrolyzing) (EC 6.3.5.13); glutaminase (EC 3.5.1.2). Genes: cobQ2 (MRA_3750, A5U939)
  beta-D-GlcNAc-(1->4)-Mur2Ac(oyl-L-Ala-gamma-D-Glu-L-Lys-D-Ala-D-Ala)-di-trans,octa-cis-undecaprenyl diphosphate + L-glutamine + ATP + H2O = beta-D-GlcNAc-(1->4)-Mur2Ac(oyl-L-Ala-D-isoglutaminyl-L-Lys-D-Ala-D-Ala)-di-trans,octa-cis-undecaprenyl diphosphate + L-glutamate + ADP + phosphate + H(+) [RHEA:57928]
  L-glutamine + H2O = L-glutamate + NH4(+) [RHEA:15889]
Member: lipid II isoglutaminyl synthase (glutamine-hydrolyzing) (EC 6.3.5.13). Genes: murT (MRA_3749, A5U938)
  beta-D-GlcNAc-(1->4)-Mur2Ac(oyl-L-Ala-gamma-D-Glu-L-Lys-D-Ala-D-Ala)-di-trans,octa-cis-undecaprenyl diphosphate + L-glutamine + ATP + H2O = beta-D-GlcNAc-(1->4)-Mur2Ac(oyl-L-Ala-D-isoglutaminyl-L-Lys-D-Ala-D-Ala)-di-trans,octa-cis-undecaprenyl diphosphate + L-glutamate + ADP + phosphate + H(+) [RHEA:57928]
  beta-D-GlcNAc-(1->4)-Mur2Ac(oyl-L-Ala-gamma-D-Glu-L-Lys-D-Ala-D-Ala)-di-trans,octa-cis-undecaprenyl diphosphate + ATP = beta-D-GlcNAc-(1->4)-Mur2Ac(oyl-L-Ala-gamma-D-O-P-Glu-L-Lys-D-Ala-D-Ala)-di-trans,octa-cis-undecaprenyl diphosphate + ADP [RHEA:59488]
  beta-D-GlcNAc-(1->4)-Mur2Ac(oyl-L-Ala-gamma-D-O-P-Glu-L-Lys-D-Ala-D-Ala)-di-trans,octa-cis-undecaprenyl diphosphate + NH4(+) = beta-D-GlcNAc-(1->4)-Mur2Ac(oyl-L-Ala-D-isoglutaminyl-L-Lys-D-Ala-D-Ala)-di-trans,octa-cis-undecaprenyl diphosphate + phosphate + H(+) [RHEA:57932]
Other members. Genes: MRA_0123 (A5TYJ1), MRA_0200 (A5TYR7), lprQ (MRA_0490, A5TZL1), MRA_1442 (A5U2D5), lppS (MRA_2545, A5U5L6)
